Organism: Trichothermofontia sichuanensis B231, genome GCF_026240635.1 (Cyanobacteriota); 23 of 26 orthologous groups of one pathway present.

- AlaS, Alanyl-tRNA synthetase (COG0013; EC 6.1.1.7): OOK60_RS17515 (WP_265901772.1, 901 aa)
- AsnS, Aspartyl/asparaginyl-tRNA synthetase (COG0017; EC 6.1.1.22): OOK60_RS06065 (WP_265903458.1, 463 aa)
- ArgS, Arginyl-tRNA synthetase (COG0018; EC 6.1.1.19): OOK60_RS10635 (WP_265900490.1, 585 aa)
- AspS, Aspartyl-tRNA synthetase (COG0173; EC 6.1.1.12): OOK60_RS13065 (WP_265900939.1, 607 aa)
- CysS, Cysteinyl-tRNA synthetase (COG0215; EC 6.1.1.16): OOK60_RS15955 (WP_265901483.1, 484 aa)
- GatA, Asp-tRNAAsn/Glu-tRNAGln amidotransferase A subunit or related amidase (COG0154; EC 6.3.5.7): OOK60_RS06740 (WP_265903585.1, 482 aa), OOK60_RS17800 (WP_265901823.1, 483 aa)
- GatB, Asp-tRNAAsn/Glu-tRNAGln amidotransferase B subunit (COG0064): OOK60_RS00295 (WP_265902069.1, 496 aa)
- GatC, Asp-tRNAAsn/Glu-tRNAGln amidotransferase C subunit (COG0721): OOK60_RS01975 (WP_265902392.1, 96 aa)
- GlyS, Glycyl-tRNA synthetase beta subunit (COG0751; EC 6.1.1.14): OOK60_RS06520 (WP_265903542.1, 727 aa)
- GlyQ, Glycyl-tRNA synthetase alpha subunit (COG0752; EC 6.1.1.14): OOK60_RS09685 (WP_265904168.1, 297 aa)
- HisS, Histidyl-tRNA synthetase (COG0124; EC 6.1.1.21): OOK60_RS06845 (WP_265903605.1, 422 aa)
- IleS, Isoleucyl-tRNA synthetase (COG0060; EC 6.1.1.5): OOK60_RS11810 (WP_265904185.1, 939 aa)
- LeuS, Leucyl-tRNA synthetase (COG0495; EC 6.1.1.4): OOK60_RS08300 (WP_265903877.1, 863 aa)
- LysU, Lysyl-tRNA synthetase (class II) (COG1190; EC 6.1.1.6): OOK60_RS17935 (WP_265901847.1, 522 aa)
- MetG, Methionyl-tRNA synthetase (COG0143; EC 6.1.1.10): OOK60_RS03620 (WP_265902750.1, 542 aa)
- PheS, Phenylalanyl-tRNA synthetase alpha subunit (COG0016; EC 6.1.1.20): OOK60_RS04450 (WP_265903032.1, 330 aa)
- PheT, Phenylalanyl-tRNA synthetase beta subunit (COG0072; EC 6.1.1.20): OOK60_RS14405 (WP_265901194.1, 833 aa)
- ProS, Prolyl-tRNA synthetase (COG0442; EC 6.1.1.15): OOK60_RS04905 (WP_265903191.1, 600 aa)
- SerS, Seryl-tRNA synthetase (COG0172; EC 6.1.1.11): OOK60_RS07220 (WP_265903675.1, 424 aa)
- TrpS, Tryptophanyl-tRNA synthetase (COG0180; EC 6.1.1.2): OOK60_RS04885 (WP_265903185.1, 336 aa)
- TyrS, Tyrosyl-tRNA synthetase (COG0162; EC 6.1.1.1): OOK60_RS16145 (WP_265901519.1, 409 aa)
- ThrS, Threonyl-tRNA synthetase (COG0441; EC 6.1.1.3): OOK60_RS08865 (WP_265903977.1, 608 aa)
- ValS, Valyl-tRNA synthetase (COG0525; EC 6.1.1.9): OOK60_RS03335 (WP_265902657.1, 1016 aa)
Not found in this genome: GRS1 (COG0423), LysS (COG1384), SepRS (COG2024)

Pathway or system: Aminoacyl-tRNA synthetases.
